One subsystem of EMBL GEMs Chryseobacterium formosense LMG 24722, a genome-scale metabolic model of Chryseobacterium formosense LMG 24722: 4 reactions and 2 genes.
The model file names no subsystems; reactions are grouped by the subsystem or pathway that their identifiers have in BiGG, VMH, KEGG or MetaCyc, so a group may be only a fragment of its pathway.

- L-Alanine + H2O + NAD+ → H+ + NADH + Ammonium + Pyruvate in the cytosol. L-alanine dehydrogenase (EC 1.4.1.1), encoded by WP_034678602.1.
- ATP + CoA + 4-Hydroxyphenylacetate → AMP + Diphosphate + 4 Hydroxyphenylacetyl CoA C29H42N7O18P3S in the cytosol. Phenylacetate-CoA ligase (hydroxyphenylacetate) (EC 6.2.1.-), encoded by WP_081874596.1.
- ATP + CoA + Indole 3 acetate → AMP + Diphosphate + S-2-(indol-3-yl)acetyl-CoA in the cytosol. Phenylacetate-CoA ligase (indoleacetate), encoded by WP_081874596.1.
- L-Homoserine + O-Phospho-L-serine → O-Phospho-L-homoserine + L-Serine in the cytosol. Phosphoserine:homoserine phosphotransferase, no gene assigned.

Genes: WP_034678602.1, WP_081874596.1

Subsystem: Amino Acid Metabolism